Pathway: Porphyrin metabolism - Chlamydia pneumoniae TW-183
KEGG pathway cpt00860
Organism: Chlamydia pneumoniae TW-183 (Prokaryotes > Bacteria > Chlamydiota > Chlamydia)
Projected from a reference pathway through KEGG orthologs, so not all of it need apply to this organism.
Class: Metabolism > Metabolism of cofactors and vitamins

[Heme biosynthesis, plants and bacteria, glutamate => heme (module M00121, complete in this genome)]
1. L-Glutamate => L-Glutamyl-tRNA(Glu). tRNA(Glu) + L-Glutamate + ATP <=> L-Glutamyl-tRNA(Glu) + Diphosphate + AMP (R05578, EC 6.1.1.17). Catalysed by glutamyl-tRNA synthetase: CpB0582.
2. L-Glutamyl-tRNA(Glu) => (S)-4-Amino-5-oxopentanoate. L-Glutamyl-tRNA(Glu) + NADPH + H+ <=> (S)-4-Amino-5-oxopentanoate + tRNA(Glu) + NADP+ (R04109, EC 1.2.1.70). Catalysed by glutamyl-tRNA reductase: CpB0741.
3. (S)-4-Amino-5-oxopentanoate => 5-Aminolevulinate. 5-Aminolevulinate <=> (S)-4-Amino-5-oxopentanoate (R02272, EC 5.4.3.8). Catalysed by glutamate-1-semialdehyde 2,1-aminomutase: CpB0139.
4. 5-Aminolevulinate => Porphobilinogen. 2 5-Aminolevulinate <=> Porphobilinogen + 2 H2O (R00036, EC 4.2.1.24). Catalysed by porphobilinogen synthase: CpB0772.
5. Porphobilinogen => Hydroxymethylbilane. 4 Porphobilinogen + H2O <=> Hydroxymethylbilane + 4 Ammonia (R00084, EC 2.5.1.61). Catalysed by hydroxymethylbilane synthase: CpB0053.
6. Hydroxymethylbilane => Uroporphyrinogen III. Hydroxymethylbilane <=> Uroporphyrinogen III + H2O (R03165, EC 4.2.1.75). Catalysed by uroporphyrinogen-III synthase: CpB0543.
7. Uroporphyrinogen III => Coproporphyrinogen III. Uroporphyrinogen III <=> Coproporphyrinogen III + 4 CO2 (R03197, EC 4.1.1.37). Catalysed by uroporphyrinogen decarboxylase: CpB0921.
8. Coproporphyrinogen III => Protoporphyrinogen IX. Coproporphyrinogen III + 2 S-Adenosyl-L-methionine <=> Protoporphyrinogen IX + 2 CO2 + 2 L-Methionine + 2 5'-Deoxyadenosine (R06895, EC 1.3.98.3). Catalysed by oxygen-independent coproporphyrinogen III oxidase: CpB0920.
9. Protoporphyrinogen IX => Protoporphyrin. Protoporphyrinogen IX + 3 Oxygen <=> Protoporphyrin + 3 Hydrogen peroxide (R03222, EC 1.3.3.4). Catalysed by protoporphyrinogen/coproporphyrinogen III oxidase: CpB0918.
10. Protoporphyrin => Heme. Protoporphyrin + Fe2+ <=> Heme + 2 H+ (R00310, EC 4.98.1.1). Catalysed by protoporphyrin/coproporphyrin ferrochelatase: CpB0627.

[Heme biosynthesis, bacteria, glutamyl-tRNA => coproporphyrin III => heme (module M00926, partly present)]
1. L-Glutamyl-tRNA(Glu) => (S)-4-Amino-5-oxopentanoate. Reaction R04109 (CpB0741), as in step 2 of module M00121.
2. (S)-4-Amino-5-oxopentanoate => 5-Aminolevulinate. Reaction R02272 (CpB0139), as in step 3 of module M00121.
3. 5-Aminolevulinate => Porphobilinogen. Reaction R00036 (CpB0772), as in step 4 of module M00121.
4. Porphobilinogen => Hydroxymethylbilane. Reaction R00084 (CpB0053), as in step 5 of module M00121.
5. Hydroxymethylbilane => Uroporphyrinogen III. Reaction R03165 (CpB0543), as in step 6 of module M00121.
6. Uroporphyrinogen III => Coproporphyrinogen III. Reaction R03197 (CpB0921), as in step 7 of module M00121.
7. Coproporphyrinogen III => Coproporphyrin III. Coproporphyrinogen III + 3 Oxygen <=> Coproporphyrin III + 3 Hydrogen peroxide (R04178, EC 1.3.3.15). Catalysed by protoporphyrinogen/coproporphyrinogen III oxidase: CpB0918.
8. Coproporphyrin III => Fe-coproporphyrin III. Fe-coproporphyrin III + 2 H+ <=> Coproporphyrin III + Fe2+ (R11329, EC 4.99.1.9). Catalysed by protoporphyrin/coproporphyrin ferrochelatase: CpB0627.
9. Fe-coproporphyrin III => Heme. Reaction R11522. No gene is listed for this step.

[Further reactions]
- Uroporphyrinogen I => Coproporphyrinogen I. Uroporphyrinogen I <=> Coproporphyrinogen I + 4 CO2 (R04972, EC 4.1.1.37). Catalysed by uroporphyrinogen decarboxylase: CpB0921.

[Modules complete in this genome]
- Heme biosynthesis, plants and bacteria, glutamate => heme (M00121)
